# Selenocompound metabolism - Chelonia mydas (green sea turtle)
KEGG pathway cmy00450
Organism: Chelonia mydas (green sea turtle) (Eukaryotes > Animals > Reptiles > Testudines)
The steps and any description are KEGG's general ones. This genome's genes are matched to them by orthology.
Class: Metabolism > Metabolism of other amino acids

[Reactions]
* L-Selenocysteine => L-Alanine + Hydrogen selenide. L-Selenocysteine + Reduced acceptor <=> Hydrogen selenide + L-Alanine + Acceptor (R03599, EC 4.4.1.16). Catalysed by selenocysteine lyase: SCLY (102932461).
* Hydrogen selenide => Selenophosphoric acid. ATP + Hydrogen selenide + H2O <=> AMP + Selenophosphoric acid + Orthophosphate (R03595, EC 2.7.9.3). Catalysed by selenide, water dikinase: SEPHS1 (102933563), 102937013.
* O-Phosphoseryl-tRNA(Sec) + Selenophosphoric acid => L-Selenocysteinyl-tRNA(Sec). O-Phosphoseryl-tRNA(Sec) + Selenophosphoric acid + H2O <=> L-Selenocysteinyl-tRNA(Sec) + 2 Orthophosphate (R08224, EC 2.9.1.2). Catalysed by O-phospho-L-seryl-tRNASec:L-selenocysteinyl-tRNA synthase: SEPSECS (102944820).
* Selenate => Adenylyl selenate. ATP + Selenate <=> Diphosphate + Adenylyl selenate (R04929, EC 2.7.7.4). Catalysed by 3'-phosphoadenosine 5'-phosphosulfate synthase: PAPSS2 (102945229), PAPSS1 (102948325).
* Se-Methyl-L-selenocysteine => Methaneselenol. Se-Methyl-L-selenocysteine + H2O <=> Pyruvate + Ammonia + Methaneselenol (R09366, EC 4.4.1.1, 4.4.1.13). Catalysed by kynurenine---oxoglutarate transaminase / cysteine-S-conjugate beta-lyase / glutamine---phenylpyruvate transaminase: KYAT1 (102931085), KYAT3 (102947846); cystathionine gamma-lyase: CTH (102930648).
* Se-Methyl-L-selenocysteine => Methylselenopyruvate. Se-Methyl-L-selenocysteine + 4-Methylthio-2-oxobutanoic acid <=> Methylselenopyruvate + L-Methionine (R09373, EC 2.6.1.-). Catalysed by kynurenine---oxoglutarate transaminase / cysteine-S-conjugate beta-lyase / glutamine---phenylpyruvate transaminase: KYAT1, KYAT3.
* L-Selenocystathionine => Selenohomocysteine. L-Selenocystathionine + H2O <=> Selenohomocysteine + Ammonia + Pyruvate (R04941, EC 4.4.1.13). Catalysed by kynurenine---oxoglutarate transaminase / cysteine-S-conjugate beta-lyase / glutamine---phenylpyruvate transaminase: KYAT1, KYAT3.
* Selenohomocysteine => L-Selenomethionine. Selenohomocysteine + 5-Methyltetrahydropteroyltri-L-glutamate <=> L-Selenomethionine + Tetrahydropteroyltri-L-glutamate (R09365, EC 2.1.1.13). Catalysed by 5-methyltetrahydrofolate--homocysteine methyltransferase: MTR (102931264).
* L-Selenomethionine => Methaneselenol. L-Selenomethionine + H2O <=> Methaneselenol + Ammonia + 2-Oxobutanoate (R04770, EC 4.4.1.1). Catalysed by cystathionine gamma-lyase: CTH.
* L-Selenomethionine => Selenomethionyl-tRNA(Met). ATP + L-Selenomethionine + tRNA(Met) <=> AMP + Diphosphate + Selenomethionyl-tRNA(Met) (R04773, EC 6.1.1.10). Catalysed by methionyl-tRNA synthetase: MARS1 (102934974), MARS2 (102936135).
* Selenite => Hydrogen selenide. Hydrogen selenide + 3 NADP+ + 3 H2O <=> Selenite + 3 NADPH + 5 H+ (R03596, EC 1.8.1.9). Catalysed by thioredoxin reductase (NADPH): TXNRD3 (102941561), TXNRD1 (102942693), TXNRD2 (102944878).
* L-Seryl-tRNA(Sec) => O-Phosphoseryl-tRNA(Sec). L-Seryl-tRNA(Sec) + ATP <=> O-Phosphoseryl-tRNA(Sec) + ADP (R08223, EC 2.7.1.164). Catalysed by O-phosphoseryl-tRNA(Sec) kinase: PSTK (102937930).
* Methylselenic acid => Methaneselenol. 2 NADPH + 2 H+ + Methylselenic acid <=> 2 NADP+ + 2 H2O + Methaneselenol (R09372, EC 1.8.1.9). Catalysed by thioredoxin reductase (NADPH): TXNRD3, TXNRD1, TXNRD2.
